Organism: Leptospira semungkisensis. Proteins placed by automatic annotation (unreviewed entries).

Member: acyl phosphate:glycerol-3-phosphate acyltransferase (EC 2.3.1.275). Genes: plsY (EHO59_13325, A0A4R9FSL2)
  an acyl phosphate + sn-glycerol 3-phosphate = a 1-acyl-sn-glycero-3-phosphate + phosphate [RHEA:34075]
Member: phosphate acyltransferase (EC 2.3.1.274). Genes: plsX (EHO59_08185, A0A4R9G1E9)
  a fatty acyl-[ACP] + phosphate = an acyl phosphate + holo-[ACP] [RHEA:42292]

Pathway: phospholipid metabolism (lipid metabolism) in Leptospira semungkisensis.
